Pentose phosphate pathway - Pragia fontium
KEGG pathway pfq00030
Organism: Pragia fontium (Prokaryotes > Bacteria > Enterobacteria > Pragia)
Derived from the reference map by orthology, which does not show that the pathway is active here.
Class: Metabolism > Carbohydrate metabolism

The pentose phosphate pathway is a process of glucose turnover that produces NADPH as reducing equivalents and pentoses as essential parts of nucleotides. There are two different phases in the pathway. One is irreversible oxidative phase in which glucose-6P is converted to ribulose-5P by oxidative decarboxylation, and NADPH is generated. The other is reversible non-oxidative phase in which phosphorylated sugars are interconverted to generate xylulose-5P, ribulose-5P, and ribose-5P. Phosphoribosyl pyrophosphate (PRPP) formed from ribose-5P is an activated compound used in the biosynthesis of histidine and purine/pyrimidine nucleotides. This pathway map also shows the Entner-Doudoroff pathway where 6-P-gluconate is dehydrated and then cleaved into pyruvate and glyceraldehyde-3P.

Pentose phosphate pathway (Pentose phosphate cycle) (module M00004, complete in this genome):
1. beta-D-Glucose 6-phosphate => D-Glucono-1,5-lactone 6-phosphate. beta-D-Glucose 6-phosphate + NADP+ <=> D-Glucono-1,5-lactone 6-phosphate + NADPH + H+ (R02736, EC 1.1.1.363, 1.1.1.49). Catalysed by glucose-6-phosphate 1-dehydrogenase: QQ39_09960. Alternatively: beta-D-Glucose 6-phosphate + NAD+ <=> D-Glucono-1,5-lactone 6-phosphate + NADH + H+ (R10907, EC 1.1.1.363). Catalysed by glucose-6-phosphate 1-dehydrogenase: QQ39_09960.
2. D-Glucono-1,5-lactone 6-phosphate => 6-Phospho-D-gluconate. D-Glucono-1,5-lactone 6-phosphate + H2O <=> 6-Phospho-D-gluconate (R02035, EC 3.1.1.31). Catalysed by 6-phosphogluconolactonase: QQ39_09955; 6-phosphogluconolactonase: QQ39_10140.
3. 6-Phospho-D-gluconate => D-Ribulose 5-phosphate. 6-Phospho-D-gluconate + NADP+ <=> D-Ribulose 5-phosphate + CO2 + NADPH + H+ (R01528, EC 1.1.1.44). Catalysed by 6-phosphogluconate dehydrogenase: QQ39_11725. Alternatively: 6-Phospho-D-gluconate + NAD+ <=> D-Ribulose 5-phosphate + CO2 + NADH + H+ (R10221, EC 1.1.1.343). Catalysed by 6-phosphogluconate dehydrogenase: QQ39_11725.
4. D-Ribulose 5-phosphate <=> D-Xylulose 5-phosphate (R01529, EC 5.1.3.1). Catalysed by ribulose-phosphate 3-epimerase: QQ39_01425.
5. From the product of step 3: D-Ribulose 5-phosphate <=> D-Ribose 5-phosphate. D-Ribose 5-phosphate <=> D-Ribulose 5-phosphate (R01056, EC 5.3.1.6). Catalysed by ribose 5-phosphate isomerase A: QQ39_03180; ribose 5-phosphate isomerase B: QQ39_15015.
6. D-Ribose 5-phosphate + D-Xylulose 5-phosphate <=> Sedoheptulose 7-phosphate + D-Glyceraldehyde 3-phosphate. Sedoheptulose 7-phosphate + D-Glyceraldehyde 3-phosphate <=> D-Ribose 5-phosphate + D-Xylulose 5-phosphate (R01641, EC 2.2.1.1). Catalysed by transketolase: QQ39_03130, QQ39_15025.
7. Sedoheptulose 7-phosphate + D-Glyceraldehyde 3-phosphate <=> D-Erythrose 4-phosphate + D-Fructose 6-phosphate (R08575, EC 2.2.1.2). Catalysed by transaldolase: QQ39_03940, QQ39_15020.
8. D-Erythrose 4-phosphate + D-Xylulose 5-phosphate <=> D-Fructose 6-phosphate + D-Glyceraldehyde 3-phosphate. D-Fructose 6-phosphate + D-Glyceraldehyde 3-phosphate <=> D-Erythrose 4-phosphate + D-Xylulose 5-phosphate (R01067, EC 2.2.1.1). Catalysed by transketolase: QQ39_03130, QQ39_15025.
9. D-Fructose 6-phosphate <=> alpha-D-Glucose 6-phosphate. alpha-D-Glucose 6-phosphate <=> D-Fructose 6-phosphate (R13199, EC 5.3.1.9). Catalysed by glucose-6-phosphate isomerase: pgi (QQ39_15745).
10. alpha-D-Glucose 6-phosphate <=> beta-D-Glucose 6-phosphate (R02739, EC 5.3.1.9). Catalysed by glucose-6-phosphate isomerase: pgi.

Entner-Doudoroff pathway, glucose-6P => glyceraldehyde-3P + pyruvate (module M00008, complete in this genome):
1. beta-D-Glucose 6-phosphate => D-Glucono-1,5-lactone 6-phosphate. Reaction R02736 (QQ39_09960), as in step 1 of module M00004.
2. D-Glucono-1,5-lactone 6-phosphate => 6-Phospho-D-gluconate. Reaction R02035 (QQ39_09955, QQ39_10140), as in step 2 of module M00004.
3. 6-Phospho-D-gluconate => 2-Dehydro-3-deoxy-6-phospho-D-gluconate. 6-Phospho-D-gluconate <=> 2-Dehydro-3-deoxy-6-phospho-D-gluconate + H2O (R02036, EC 4.2.1.12). Catalysed by phosphogluconate dehydratase: QQ39_17545.
4. 2-Dehydro-3-deoxy-6-phospho-D-gluconate <=> D-Glyceraldehyde 3-phosphate + Pyruvate (R05605, EC 4.1.2.14). Catalysed by 2-dehydro-3-deoxyphosphogluconate aldolase / (4S)-4-hydroxy-2-oxoglutarate aldolase: QQ39_09950.

Formaldehyde assimilation, ribulose monophosphate pathway (module M00345, partly present):
1. D-Ribulose 5-phosphate + Formaldehyde <=> D-arabino-Hex-3-ulose 6-phosphate. Reaction R05338. No gene is listed for this step.
2. D-arabino-Hex-3-ulose 6-phosphate <=> D-Fructose 6-phosphate. Reaction R05339. No gene is listed for this step.
3. D-Fructose 6-phosphate => D-Fructose 1,6-bisphosphate. ATP + D-Fructose 6-phosphate <=> ADP + D-Fructose 1,6-bisphosphate (R00756, EC 2.7.1.11). Catalysed by 6-phosphofructokinase 1: QQ39_16945.
4. D-Fructose 1,6-bisphosphate <=> D-Glyceraldehyde 3-phosphate. D-Fructose 1,6-bisphosphate <=> Glycerone phosphate + D-Glyceraldehyde 3-phosphate (R01068, EC 4.1.2.13). Catalysed by fructose-bisphosphate aldolase, class II: QQ39_03140.

Further reactions:
  D-Ribose 5-phosphate <=> 5-Phospho-alpha-D-ribose 1-diphosphate. ATP + D-Ribose 5-phosphate <=> AMP + 5-Phospho-alpha-D-ribose 1-diphosphate (R01049, EC 2.7.6.1). Catalysed by ribose-phosphate pyrophosphokinase: QQ39_10350.
  2-Dehydro-3-deoxy-D-gluconate => 2-Dehydro-3-deoxy-6-phospho-D-gluconate. ATP + 2-Dehydro-3-deoxy-D-gluconate <=> ADP + 2-Dehydro-3-deoxy-6-phospho-D-gluconate (R01541, EC 2.7.1.45). Catalysed by 2-dehydro-3-deoxygluconokinase: QQ39_00960.
  D-Fructose 1,6-bisphosphate => D-Fructose 6-phosphate. D-Fructose 1,6-bisphosphate + H2O <=> D-Fructose 6-phosphate + Orthophosphate (R00762, EC 3.1.3.11). Catalysed by fructose-1,6-bisphosphatase II: QQ39_16820; fructose-1,6-bisphosphatase I: QQ39_02290.
  alpha-D-Glucose 6-phosphate <=> beta-D-Fructose 6-phosphate (R02740, EC 5.3.1.9). Catalysed by glucose-6-phosphate isomerase: pgi.
  D-Gluconic acid => 6-Phospho-D-gluconate. ATP + D-Gluconic acid <=> ADP + 6-Phospho-D-gluconate (R01737, EC 2.7.1.12). Catalysed by gluconokinase: idnK (QQ39_17555).
  D-Gluconic acid <=> 2-Keto-D-gluconic acid. D-Gluconic acid + NADP+ <=> 2-Keto-D-gluconic acid + NADPH + H+ (R01739, EC 1.1.1.215). Catalysed by glyoxylate/hydroxypyruvate/2-ketogluconate reductase: QQ39_00610.
  D-Gluconic acid => 2-Keto-D-gluconic acid. D-Gluconic acid + FAD <=> 2-Keto-D-gluconic acid + FADH2 (R01741, EC 1.1.99.3). Catalysed by gluconate 2-dehydrogenase alpha chain: QQ39_14365; gluconate 2-dehydrogenase gamma chain: QQ39_14360.
  D-Glucose => D-Glucono-1,5-lactone. D-Glucose + Quinone <=> D-Glucono-1,5-lactone + Hydroquinone (R00305, EC 1.1.5.9). Catalysed by glucose dehydrogenase: QQ39_17155.
  D-Ribose <=> D-Ribose 5-phosphate. ATP + D-Ribose <=> ADP + D-Ribose 5-phosphate (R01051, EC 2.7.1.15). Catalysed by ribokinase: QQ39_16110.
  alpha-D-Ribose 1-phosphate <=> D-Ribose 5-phosphate (R01057, EC 5.4.2.2, 5.4.2.7). Catalysed by phosphoglucomutase: QQ39_07205; phosphopentomutase: QQ39_16855, QQ39_07465.
  2-Deoxy-D-ribose 1-phosphate <=> 2-Deoxy-D-ribose 5-phosphate (R02749, EC 5.4.2.7). Catalysed by phosphopentomutase: QQ39_16855, QQ39_07465.
  2-Deoxy-D-ribose 5-phosphate <=> D-Glyceraldehyde 3-phosphate. 2-Deoxy-D-ribose 5-phosphate <=> D-Glyceraldehyde 3-phosphate + Acetaldehyde (R01066, EC 4.1.2.4). Catalysed by deoxyribose-phosphate aldolase: QQ39_07485, QQ39_16870.
  Deoxyribose <=> 2-Deoxy-D-ribose 5-phosphate. 2-Deoxy-D-ribose 5-phosphate + ADP <=> Deoxyribose + ATP (R02750, EC 2.7.1.15). Catalysed by ribokinase: QQ39_16110.

Compounds on the reference map, across all species:
Pyruvate; D-Glucose; D-Fructose 6-phosphate; D-Ribose 5-phosphate; D-Glyceraldehyde 3-phosphate; 5-Phospho-alpha-D-ribose 1-diphosphate; D-Ribose; 3-Phospho-D-glycerate; D-Glucono-1,5-lactone; D-Ribulose 5-phosphate; 2-Dehydro-3-deoxy-D-gluconate; beta-D-Glucose; D-Xylulose 5-phosphate; D-Gluconic acid; D-Glycerate; D-Erythrose 4-phosphate; 6-Phospho-D-gluconate; D-Fructose 1,6-bisphosphate; D-Glyceraldehyde; alpha-D-Ribose 1-phosphate; 2-Phospho-D-glycerate; alpha-D-Glucose 6-phosphate; 2-Deoxy-D-ribose 1-phosphate; 2-Deoxy-D-ribose 5-phosphate; D-Ribose 1,5-bisphosphate; beta-D-Glucose 6-phosphate; D-Ribulose 1,5-bisphosphate; 6-Phospho-2-dehydro-D-gluconate; D-Glucono-1,5-lactone 6-phosphate; Deoxyribose; Sedoheptulose; 2-Amino-2-deoxy-D-gluconate; 2-Dehydro-3-deoxy-6-phospho-D-gluconate; Sedoheptulose 7-phosphate; D-arabino-Hex-3-ulose 6-phosphate; 2-Keto-D-gluconic acid; D-Glucosaminate-6-phosphate

Modules complete in this genome:
  Glucuronate degradation, glucuronate => pyruvate + glyceraldehyde-3P (M00061)
  Pentose phosphate pathway (Pentose phosphate cycle) (M00004)
  PRPP biosynthesis, ribose-5P => PRPP (M00005)
  Pentose phosphate pathway, oxidative phase, glucose-6P => ribulose-5P (M00006)
  Pentose phosphate pathway, non-oxidative phase, fructose-6P => ribose-5P (M00007)
  Entner-Doudoroff pathway, glucose-6P => glyceraldehyde-3P + pyruvate (M00008)

Related pathways:
  Glycolysis / Gluconeogenesis; Pentose and glucuronate interconversions; Galactose metabolism; Purine metabolism; Pyrimidine metabolism; Histidine metabolism; Glyoxylate and dicarboxylate metabolism; Vitamin B6 metabolism
